Carbohydrate-active enzymes of one genome, by CAZy family (locus or protein name [GenBank protein]).
Glycoside Hydrolases (GH) in 49 proteins; GlycosylTransferases (GT) in 42 proteins; Carbohydrate Esterases (CE) in 7 proteins; Carbohydrate-Binding Modules (CBM) in 9 proteins

GH1 (3): E4Z89_04145 [QCJ58759.1]; E4Z89_05370 [QCJ58980.1]; E4Z89_23310 [QCJ62135.1]
GH2 (3): E4Z89_03225 (EbgA) [QCJ58586.1]; E4Z89_17455 [QCJ61133.1]; E4Z89_11165 (UidA) [QCJ60009.1]
GH3 (2): E4Z89_08375 (BglX) [QCJ59528.1]; E4Z89_13715 (NagZ) [QCJ60457.1]
GH4 (2): E4Z89_21300 (MelA) [QCJ61782.1]; E4Z89_10565 [QCJ59899.1]
GH8 (1): E4Z89_00935 (BcsZ) (fragment) [QCJ58159.1]
GH13 (4): E4Z89_12415 [QCJ60232.1]; E4Z89_09530 (AmyA) [QCJ59713.1]; E4Z89_20635 (TreC) [QCJ61663.1]; E4Z89_00715 (MalS) [QCJ58119.1]
GH23 (4): E4Z89_19890 (SltY) [QCJ61549.1]; E4Z89_03835 (MltC) [QCJ62176.1]; E4Z89_06025 (MltF) [QCJ59092.1]; E4Z89_13065 (EmtA) [QCJ60342.1]
GH23+CBM50+CBM50 (1): E4Z89_18745 (MltD) [QCJ61343.1]
GH24 (1): E4Z89_13470 [QCJ60415.1]
GH25 (1): E4Z89_08510 [QCJ59553.1]
GH31 (2): E4Z89_22535 (YihQ) [QCJ62001.1]; E4Z89_00250 (YicI) [QCJ58032.1]
GH32 (1): E4Z89_06980 [QCJ59265.1]
GH37 (2): E4Z89_13045 [QCJ60338.1]; E4Z89_00995 (TreF) [QCJ58171.1]
GH38 (1): E4Z89_15620 (MngB) [QCJ60810.1]
GH63 (1): E4Z89_03205 [QCJ58582.1]
GH65 (1): E4Z89_12380 (YcjT) [QCJ60226.1]
GH73 (1): E4Z89_13850 (FlgJ) [QCJ60483.1]
GH77 (1): E4Z89_01515 (MalQ) [QCJ58267.1]
GH102 (1): E4Z89_04855 (MltA) [QCJ58883.1]
GH103 (1): E4Z89_05445 [QCJ58995.1]
GH104 (2): E4Z89_18325 [QCJ61266.1]; E4Z89_07175 [QCJ59301.1]
GH186 (2): E4Z89_14010 (MdoG) [QCJ62270.1]; E4Z89_11990 [QCJ60156.1]
GHnc (6): E4Z89_00720 [QCJ58120.1]; E4Z89_25105 [QCJ62649.1]; E4Z89_09195 [QCJ59664.1]; E4Z89_25825 [QCJ62770.1]; E4Z89_04460 [QCJ58815.1]; E4Z89_13765 (YceG) [QCJ60467.1]
GT2 (10): E4Z89_08770 [QCJ59593.1]; E4Z89_17370 [QCJ61120.1]; E4Z89_14130 (PgaC) [QCJ60535.1]; E4Z89_00455 (WaaH) [QCJ58071.1]; E4Z89_26440 [QCJ62884.1]; E4Z89_00925 (BcsA) [QCJ58157.1]; E4Z89_08775 [QCJ59594.1]; E4Z89_14005 (MdoH) [QCJ60513.1]; E4Z89_08765 [QCJ59592.1]; E4Z89_07770 (ArnC) [QCJ59412.1]
GT4 (4): E4Z89_00395 (WaaB) [QCJ58059.1]; E4Z89_00420 [QCJ58064.1]; E4Z89_08840 [QCJ59606.1]; E4Z89_00380 (RfaG) [QCJ58056.1]
GT5 (1): E4Z89_01455 (GlgA) [QCJ58257.1]
GT8 (3): E4Z89_00405 (RfaJ) [QCJ58061.1]; E4Z89_00400 (WaaO) [QCJ58060.1]; E4Z89_00390 [QCJ58058.1]
GT9 (3): E4Z89_00435 (RfaF) [QCJ58067.1]; E4Z89_00375 (RfaQ) [QCJ58055.1]; E4Z89_00430 (RfaC) [QCJ58066.1]
GT19 (1): E4Z89_18895 (LpxB) [QCJ61367.1]
GT20 (1): E4Z89_09710 (OtsA) [QCJ59742.1]
GT26 (1): E4Z89_22950 (RffM) [QCJ62072.1]
GT28 (1): E4Z89_19360 (MurG) [QCJ61454.1]
GT30 (1): E4Z89_00370 [QCJ58054.1]
GT35 (2): E4Z89_01460 [QCJ58258.1]; E4Z89_01510 (MalP) [QCJ58266.1]
GT51 (4): E4Z89_01615 (MrcA) [QCJ58287.1]; E4Z89_19065 (MrcB) [QCJ61399.1]; E4Z89_02585 (MtgA) [QCJ58465.1]; E4Z89_06220 (PbpC) [QCJ59129.1]
GT56 (1): E4Z89_22960 (RffT) [QCJ62074.1]
GT73 (1): E4Z89_00415 (WaaZ) [QCJ58063.1]
GT83 (1): E4Z89_07755 (ArnT) [QCJ59409.1]
GT119 (2): E4Z89_16100 (MrdB) [QCJ60888.1]; E4Z89_19365 (FtsW) [QCJ61455.1]
GT120 (1): E4Z89_22955 (WzyE) [QCJ62073.1]
GT121 (1): E4Z89_00425 (RfaL) [QCJ58065.1]
GTnc (2): E4Z89_08790 [QCJ59597.1]; E4Z89_16480 (NrfB) [QCJ60957.1]
GTnc+GTnc (1): E4Z89_16415 [QCJ60946.1]
CE4+GH153 (1): E4Z89_14125 (PgaB) [QCJ60534.1]
CE8 (1): E4Z89_15405 [QCJ60777.1]
CE9 (2): E4Z89_02935 (NagA) [QCJ58532.1]; E4Z89_15910 (NagA) [QCJ60858.1]
CE11 (1): E4Z89_19330 (LpxC) [QCJ61448.1]
CEnc (2): E4Z89_20235 [QCJ62323.1]; E4Z89_10570 (ChbG) [QCJ59900.1]
CBM5+CBM5+CBM5+CBM5+CBM5+GH18 (1): E4Z89_01910 (ChiA) [QCJ58345.1]
CBM34+GH13 (1): E4Z89_17190 (MalZ) [QCJ61087.1]
CBM48+GH13 (2): E4Z89_01440 (GlgB) [QCJ58254.1]; E4Z89_01445 (GlgX) [QCJ58255.1]
CBM50 (4): E4Z89_09905 (MepM) [QCJ59778.1]; E4Z89_04330 [QCJ58793.1]; E4Z89_05625 (KbP) [QCJ59026.1]; E4Z89_05220 (NlpD) [QCJ58952.1]

This is Escherichia coli EC-129.